Cysteine and methionine metabolism - Sphingopyxis terrae subsp. terrae
KEGG pathway ster00270
Organism: Sphingopyxis terrae subsp. terrae (Prokaryotes > Bacteria > Alphaproteobacteria > Sphingopyxis)
Genes are placed on KEGG's reference pathway by orthology. The organism may not use every step.
Class: Metabolism > Amino acid metabolism

Cysteine and methionine are sulfur-containing amino acids. Cysteine is synthesized from serine through different pathways in different organism groups. In bacteria and plants, cysteine is converted from serine (via acetylserine) by transfer of hydrogen sulfide. In animals, methionine-derived homocysteine is used as sulfur source and its condensation product with serine (cystathionine) is converted to cysteine. Cysteine is metabolized to pyruvate in multiple routes. Methionine is an essential amino acid, which animals cannot synthesize. In bacteria and plants, methionine is synthesized from aspartate. S-Adenosylmethionine (SAM), synthesized from methionine and ATP, is a methyl group donor in many important transfer reactions including DNA methylation for regulation of gene expression. SAM may also be used to regenerate methionine in the methionine salvage pathway.

## Cysteine biosynthesis, serine => cysteine (module M00021, complete in this genome)
Step 1: L-Serine <=> O-Acetyl-L-serine. L-Serine + Acetyl-CoA <=> O-Acetyl-L-serine + CoA (R00586, EC 2.3.1.30). Catalysed by serine O-acetyltransferase: AOA14_13245.
Step 2: O-Acetyl-L-serine + Hydrogen sulfide => L-Cysteine. O-Acetyl-L-serine + Hydrogen sulfide <=> L-Cysteine + Acetate (R00897, EC 2.5.1.47). Catalysed by cysteine synthase: AOA14_01990, AOA14_15025.

## Methionine biosynthesis, aspartate => homoserine => methionine (module M00017, partly present)
Step 1: L-Aspartate => 4-Phospho-L-aspartate. ATP + L-Aspartate <=> ADP + 4-Phospho-L-aspartate (R00480, EC 2.7.2.4). Catalysed by aspartate kinase: AOA14_04140, AOA14_07665.
Step 2: 4-Phospho-L-aspartate => L-Aspartate 4-semialdehyde. L-Aspartate 4-semialdehyde + Orthophosphate + NADP+ <=> 4-Phospho-L-aspartate + NADPH + H+ (R02291, EC 1.2.1.11). Catalysed by aspartate-semialdehyde dehydrogenase: AOA14_08325.
Step 3: L-Aspartate 4-semialdehyde <=> L-Homoserine. L-Homoserine + NAD+ <=> L-Aspartate 4-semialdehyde + NADH + H+ (R01773, EC 1.1.1.3). Catalysed by homoserine dehydrogenase: AOA14_08135. Alternatively: L-Homoserine + NADP+ <=> L-Aspartate 4-semialdehyde + NADPH + H+ (R01775, EC 1.1.1.3). Catalysed by homoserine dehydrogenase: AOA14_08135.
Step 4: L-Homoserine <=> O-Succinyl-L-homoserine. Succinyl-CoA + L-Homoserine <=> CoA + O-Succinyl-L-homoserine (R01777, EC 2.3.1.46). Catalysed by homoserine O-acetyltransferase/O-succinyltransferase: metX (AOA14_07560), AOA14_16935.
Step 5: O-Succinyl-L-homoserine => L-Cystathionine. Reaction R03260. No gene is listed for this step.
Step 6: From the product of step 3: L-Homoserine => O-Phospho-L-homoserine. Reaction R01771. No gene is listed for this step.
Step 7: O-Phospho-L-homoserine => L-Cystathionine. Reaction R13363. No gene is listed for this step.
Step 8: L-Cystathionine => L-Homocysteine. L-Cystathionine + H2O <=> L-Homocysteine + Ammonia + Pyruvate (R01286, EC 4.4.1.13). Catalysed by cysteine-S-conjugate beta-lyase: AOA14_06400, AOA14_08410.
Step 9: L-Homocysteine => L-Methionine. 5-Methyltetrahydrofolate + L-Homocysteine <=> Tetrahydrofolate + L-Methionine (R00946, EC 2.1.1.13). Catalysed by 5-methyltetrahydrofolate--homocysteine methyltransferase: AOA14_04710, AOA14_04720. Alternatively: 5-Methyltetrahydropteroyltri-L-glutamate + L-Homocysteine <=> Tetrahydropteroyltri-L-glutamate + L-Methionine (R04405, EC 2.1.1.14). Catalysed by 5-methyltetrahydropteroyltriglutamate--homocysteine methyltransferase: AOA14_11075.

## Methionine degradation (module M00035, partly present)
Step 1: L-Methionine => S-Adenosyl-L-methionine. Orthophosphate + Diphosphate + S-Adenosyl-L-methionine <=> ATP + L-Methionine + H2O (R00177, EC 2.5.1.6). Catalysed by S-adenosylmethionine synthetase: AOA14_09180.
Step 2: S-Adenosyl-L-methionine => S-Adenosyl-L-homocysteine. Reaction R04858. No gene is listed for this step.
Step 3: S-Adenosyl-L-homocysteine => L-Homocysteine. S-Adenosyl-L-homocysteine + H2O <=> Adenosine + L-Homocysteine (R00192, EC 3.13.2.1). Catalysed by adenosylhomocysteinase: AOA14_02675.
Step 4: L-Serine + L-Homocysteine => L-Cystathionine. Reaction R01290. No gene is listed for this step.

## Further reactions
  5'-Methylthioadenosine => 5-Methylthio-D-ribose. 5'-Methylthioadenosine + H2O <=> Adenine + 5-Methylthio-D-ribose (R01401, EC 3.2.2.9). Catalysed by adenosylhomocysteine nucleosidase: AOA14_10870.
  5'-Methylthioadenosine => S-Methyl-5-thio-D-ribose 1-phosphate. 5'-Methylthioadenosine + Orthophosphate <=> Adenine + S-Methyl-5-thio-D-ribose 1-phosphate (R01402, EC 2.4.2.28). Catalysed by purine-nucleoside/S-methyl-5'-thioadenosine phosphorylase / adenosine deaminase: AOA14_12215.
  S-Adenosyl-L-homocysteine => S-Ribosyl-L-homocysteine. S-Adenosyl-L-homocysteine + H2O <=> S-Ribosyl-L-homocysteine + Adenine (R00194, EC 3.2.2.9). Catalysed by adenosylhomocysteine nucleosidase: AOA14_10870.
  L-Methionine => Methanethiol. L-Methionine + H2O <=> Methanethiol + Ammonia + 2-Oxobutanoate (R00654, EC 4.4.1.11). Catalysed by methionine-gamma-lyase: AOA14_11615, AOA14_12205.
  Methanethiol => L-Methionine. O-Acetyl-L-homoserine + Methanethiol <=> L-Methionine + Acetate (R00651, EC 2.5.1.49). Catalysed by O-acetylhomoserine (thiol)-lyase: AOA14_16550.
  L-Homoserine => O-Acetyl-L-homoserine. Acetyl-CoA + L-Homoserine <=> CoA + O-Acetyl-L-homoserine (R01776, EC 2.3.1.31). Catalysed by homoserine O-acetyltransferase/O-succinyltransferase: metX, AOA14_16935.
  O-Acetyl-L-homoserine => L-Homocysteine. O-Acetyl-L-homoserine + Hydrogen sulfide <=> L-Homocysteine + Acetate (R01287, EC 2.5.1.49). Catalysed by O-acetylhomoserine (thiol)-lyase: AOA14_16550.
  O-Acetyl-L-homoserine => L-Homocysteine. O-Acetyl-L-homoserine + Thiosulfate + Thioredoxin + H+ <=> L-Homocysteine + Sulfite + Thioredoxin disulfide + Acetate (R02026). Catalysed by O-acetylhomoserine (thiol)-lyase: AOA14_16550.
  2-Oxobutanoate <=> (S)-2-Aminobutanoate. (S)-2-Aminobutanoate + 2-Oxoglutarate <=> 2-Oxobutanoate + L-Glutamate (R10991, EC 2.6.1.42). Catalysed by branched-chain amino acid aminotransferase: AOA14_04660, AOA14_14780.
  (S)-2-Aminobutanoate => gamma-L-Glutamyl-L-2-aminobutyrate. ATP + L-Glutamate + (S)-2-Aminobutanoate <=> ADP + Orthophosphate + gamma-L-Glutamyl-L-2-aminobutyrate (R10993, EC 6.3.2.2). Catalysed by glutamate---cysteine ligase: AOA14_06875.
  O-Succinyl-L-homoserine => L-Homocysteine. O-Succinyl-L-homoserine + Hydrogen sulfide <=> L-Homocysteine + Succinate (R01288, EC 2.5.1.-). Catalysed by O-succinylhomoserine sulfhydrylase: AOA14_15690.
  L-Cysteine <=> Pyruvate. L-Cysteine + H2O <=> Hydrogen sulfide + Pyruvate + Ammonia (R00782, EC 4.4.1.13). Catalysed by cysteine-S-conjugate beta-lyase: AOA14_06400, AOA14_08410.
  3-Sulfino-L-alanine => 3-Sulfinylpyruvate. 3-Sulfino-L-alanine + 2-Oxoglutarate <=> 3-Sulfinylpyruvate + L-Glutamate (R02619, EC 2.6.1.1). Catalysed by aspartate aminotransferase: AOA14_05035.
  Mercaptopyruvate => Pyruvate. Mercaptopyruvate + Thioredoxin <=> Hydrogen sulfide + Pyruvate + Thioredoxin disulfide (R03105, EC 2.8.1.2). Catalysed by thiosulfate/3-mercaptopyruvate sulfurtransferase: sseA (AOA14_08405).
  L-Cysteine <=> Mercaptopyruvate. L-Cysteine + 2-Oxoglutarate <=> Mercaptopyruvate + Glutamate (R00896, EC 2.6.1.1). Catalysed by aspartate aminotransferase: AOA14_05035.
  L-Cysteate <=> 3-Sulfopyruvate. L-Cysteate + 2-Oxoglutarate <=> 3-Sulfopyruvate + L-Glutamate (R02433, EC 2.6.1.1). Catalysed by aspartate aminotransferase: AOA14_05035.
  L-Cystine => Thiocysteine. L-Cystine + H2O <=> Pyruvate + Ammonia + Thiocysteine (R02408, EC 4.4.1.13). Catalysed by cysteine-S-conjugate beta-lyase: AOA14_06400, AOA14_08410.
  L-Serine => Dehydroalanine. L-Serine <=> Dehydroalanine + H2O (R00590, EC 4.3.1.17). Catalysed by L-serine dehydratase: AOA14_04055.
  O-Phospho-L-serine <=> 3-Phosphonooxypyruvate. O-Phospho-L-serine + 2-Oxoglutarate <=> 3-Phosphonooxypyruvate + L-Glutamate (R04173, EC 2.6.1.52). Catalysed by phosphoserine aminotransferase: AOA14_11645.
  3-Phosphonooxypyruvate <=> 3-Phospho-D-glycerate. 3-Phospho-D-glycerate + NAD+ <=> 3-Phosphonooxypyruvate + NADH + H+ (R01513, EC 1.1.1.95). Catalysed by D-3-phosphoglycerate dehydrogenase / 2-oxoglutarate reductase: AOA14_11640.
  O-Phospho-L-serine => L-Cysteine. O-Phospho-L-serine + Hydrogen sulfide <=> L-Cysteine + Orthophosphate (R07274, EC 2.5.1.47). Catalysed by cysteine synthase: AOA14_01990, AOA14_15025.
  L-Methionine S-oxide => L-Methionine. L-Methionine + Thioredoxin disulfide + H2O <=> L-Methionine S-oxide + Thioredoxin (R02025, EC 1.8.4.14). Catalysed by L-methionine (R)-S-oxide reductase: AOA14_02305.
  (2R)-3-Sulfolactate <=> 3-Sulfopyruvate. (2R)-3-Sulfolactate + NAD+ <=> 3-Sulfopyruvate + NADH + H+ (R07136, EC 1.1.1.37). Catalysed by malate dehydrogenase: AOA14_10225.

## Modules complete in this genome
  Cysteine biosynthesis, serine => cysteine (M00021)
